Organism: Oropetium thomaeum
Source: MapMan bin assignment (PLAZA 5.0)

Genes assigned to this bin (1):
- Ot_Chr10_g17035

MapMan bin: Chromatin organisation > post-translational histone modification > histone acetylation > NuA4 histone acetyltransferase complex > module shared with NuA4/SWR1 complexes > component YAF9
Identifier: 12.3.1.1.5.2
Parent bin: Chromatin organisation > post-translational histone modification > histone acetylation > NuA4 histone acetyltransferase complex > module shared with NuA4/SWR1 complexes
